Isoprenoid biosynthesis in Haloplanus aerogenes JCM 16430

Genome GCF_003856835.1 (Euryarchaeota); 8 of 18 orthologous groups present.

- GlpA, Glycerol-3-phosphate dehydrogenase (COG0578; EC 1.1.5.3): DU502_RS13430 (WP_121920335.1, 400 aa)
  a quinone + sn-glycerol 3-phosphate = dihydroxyacetone phosphate + a quinol
- GldA, Glycerol dehydrogenase (COG0371; EC 1.1.1.6): DU502_RS06420 (WP_121920813.1, 349 aa)
  glycerol + NAD(+) = dihydroxyacetone + NADH + H(+)
- PksG, 3-hydroxy-3-methylglutaryl CoA synthase (COG3425; EC 2.3.3.10): DU502_RS14375 (WP_121920158.1, 445 aa)
  acetoacetyl-CoA + acetyl-CoA + H2O = (3S)-3-hydroxy-3-methylglutaryl-CoA + CoA + H(+)
- HMG1, Hydroxymethylglutaryl-CoA reductase (COG1257; EC 1.1.1.34): DU502_RS03160 (WP_121919821.1, 405 aa)
  (R)-mevalonate + 2 NADP(+) + CoA = (3S)-3-hydroxy-3-methylglutaryl-CoA + 2 NADPH + 2 H(+)
- ERG12, Mevalonate kinase (COG1577; EC 2.7.1.36): DU502_RS08610 (WP_121918975.1, 340 aa)
  (R)-mevalonate + ATP = (R)-5-phosphomevalonate + ADP + H(+)
- MVD1, Mevalonate pyrophosphate decarboxylase (COG3407; EC 4.1.1.33): DU502_RS07420 (WP_121920625.1, 322 aa)
  (R)-5-diphosphomevalonate + ATP = isopentenyl diphosphate + ADP + CO2 + phosphate
- Idi, Isopentenyldiphosphate isomerase (COG1443; EC 5.3.3.2): DU502_RS03415 (WP_121919773.1, 187 aa)
  isopentenyl diphosphate = dimethylallyl diphosphate
- IspA, Geranylgeranyl pyrophosphate synthase (COG0142; EC 2.5.1.10): DU502_RS03255 (WP_121919803.1, 280 aa), DU502_RS07070 (WP_121920691.1, 348 aa)
  isopentenyl diphosphate + (2E)-geranyl diphosphate = (2E,6E)-farnesyl diphosphate + diphosphate
Not found in this genome: GpsA (COG0240), DAK1 (COG2376), ERG8 (COG3890), LldD (COG1304), Dxr (COG0743), IspD (COG1211), IspE (COG1947), IspF (COG0245), IspG (COG0821), IspH (COG0761)
